L-arginine biosynthesis in Leadbetterella byssophila DSM 17132

Class: Amino-acid biosynthesis. Proteins placed by automatic annotation (unreviewed entries).

Sub-pathway: N(2)-acetyl-L-ornithine from L-glutamate
Step 2 of 4: acetylglutamate kinase (EC 2.7.2.8). Genes: argB (Lbys_2092, E4RTR4)
  N-acetyl-L-glutamate + ATP = N-acetyl-L-glutamyl 5-phosphate + ADP [RHEA:14629]
Step 3 of 4: N-acetyl-gamma-glutamyl-phosphate reductase (EC 1.2.1.38). Genes: argC (Lbys_1952, E4RRW6)
  N-acetyl-L-glutamate 5-semialdehyde + phosphate + NADP(+) = N-acetyl-L-glutamyl 5-phosphate + NADPH + H(+) [RHEA:21588]

Sub-pathway: carbamoyl phosphate from bicarbonate
Step 1 of 1: carbamoyl-phosphate synthase (glutamine-hydrolyzing) (EC 6.3.5.5). Genes: carA (Lbys_1909, E4RRS4)
  hydrogencarbonate + L-glutamine + 2 ATP + H2O = carbamoyl phosphate + L-glutamate + 2 ADP + phosphate + 2 H(+) [RHEA:18633]
  L-glutamine + H2O = L-glutamate + NH4(+) [RHEA:15889]

Sub-pathway: L-arginine from L-ornithine and carbamoyl phosphate
Step 3 of 3: argininosuccinate lyase (EC 4.3.2.1). Genes: argH (Lbys_2918, E4RSL0)
  2-(N(omega)-L-arginino)succinate = fumarate + L-arginine [RHEA:24020]

Not placed at a step:
Member: N-succinylornithine carbamoyltransferase (EC 2.1.3.11). Genes: argF' (Lbys_2153, E4RUF8)
  N(2)-succinyl-L-ornithine + carbamoyl phosphate = N(2)-succinyl-L-citrulline + phosphate + H(+) [RHEA:25884]
Other members. Genes: Lbys_2279 (E4RVQ7)
